OGLUM04G28860 targets (part 6 of 7)
Oryza glumaepatula, PlantRegMap

Method: promoter scan with the factor's binding motif, no further support

Genes with the motif in their promoter, continued:
OGLUM08G07640, OGLUM08G07660, OGLUM08G07670, OGLUM08G07680, OGLUM08G07720, OGLUM08G07730, OGLUM08G07750, OGLUM08G07760, OGLUM08G07780, OGLUM08G07790, OGLUM08G07800, OGLUM08G07830, OGLUM08G07880, OGLUM08G07890, OGLUM08G07980, OGLUM08G08000, OGLUM08G08040, OGLUM08G08050, OGLUM08G08060, OGLUM08G08100, OGLUM08G08150, OGLUM08G08230, OGLUM08G08240, OGLUM08G08250, OGLUM08G08260,
OGLUM08G08280, OGLUM08G08310, OGLUM08G08380, OGLUM08G08390, OGLUM08G08410, OGLUM08G08420, OGLUM08G08430, OGLUM08G08460, OGLUM08G08470, OGLUM08G08480, OGLUM08G08500, OGLUM08G08530, OGLUM08G08580, OGLUM08G08610, OGLUM08G08650, OGLUM08G08730, OGLUM08G08740, OGLUM08G08770, OGLUM08G08790, OGLUM08G08800, OGLUM08G08830, OGLUM08G08850, OGLUM08G08890, OGLUM08G08900, OGLUM08G08910,
OGLUM08G08940, OGLUM08G08950, OGLUM08G08980, OGLUM08G08990, OGLUM08G09030, OGLUM08G09040, OGLUM08G09070, OGLUM08G09080, OGLUM08G09110, OGLUM08G09120, OGLUM08G09130, OGLUM08G09150, OGLUM08G09160, OGLUM08G09200, OGLUM08G09210, OGLUM08G09230, OGLUM08G09260, OGLUM08G09280, OGLUM08G09290, OGLUM08G09380, OGLUM08G09430, OGLUM08G09500, OGLUM08G09520, OGLUM08G09530, OGLUM08G09540,
OGLUM08G09550, OGLUM08G09560, OGLUM08G09580, OGLUM08G09590, OGLUM08G09600, OGLUM08G09610, OGLUM08G09680, OGLUM08G09710, OGLUM08G09720, OGLUM08G09790, OGLUM08G09840, OGLUM08G09850, OGLUM08G09940, OGLUM08G09960, OGLUM08G09970, OGLUM08G09980, OGLUM08G10000, OGLUM08G10010, OGLUM08G10020, OGLUM08G10040, OGLUM08G10160, OGLUM08G10170, OGLUM08G10190, OGLUM08G10230, OGLUM08G10240,
OGLUM08G10250, OGLUM08G10260, OGLUM08G10300, OGLUM08G10330, OGLUM08G10410, OGLUM08G10440, OGLUM08G10480, OGLUM08G10490, OGLUM08G10510, OGLUM08G10610, OGLUM08G10620, OGLUM08G10640, OGLUM08G10660, OGLUM08G10670, OGLUM08G10680, OGLUM08G10740, OGLUM08G10750, OGLUM08G10760, OGLUM08G10840, OGLUM08G10870, OGLUM08G10880, OGLUM08G10890, OGLUM08G10950, OGLUM08G10970, OGLUM08G11000,
OGLUM08G11010, OGLUM08G11020, OGLUM08G11050, OGLUM08G11100, OGLUM08G11130, OGLUM08G11160, OGLUM08G11210, OGLUM08G11230, OGLUM08G11300, OGLUM08G11330, OGLUM08G11340, OGLUM08G11360, OGLUM08G11400, OGLUM08G11410, OGLUM08G11420, OGLUM08G11440, OGLUM08G11450, OGLUM08G11470, OGLUM08G11480, OGLUM08G11530, OGLUM08G11540, OGLUM08G11550, OGLUM08G11570, OGLUM08G11590, OGLUM08G11630,
OGLUM08G11680, OGLUM08G11730, OGLUM08G11740, OGLUM08G11790, OGLUM08G11800, OGLUM08G11830, OGLUM08G11840, OGLUM08G11880, OGLUM08G11940, OGLUM08G11950, OGLUM08G11960, OGLUM08G12000, OGLUM08G12100, OGLUM08G12110, OGLUM08G12130, OGLUM08G12150, OGLUM08G12180, OGLUM08G12190, OGLUM08G12200, OGLUM08G12300, OGLUM08G12310, OGLUM08G12340, OGLUM08G12410, OGLUM08G12450, OGLUM08G12540,
OGLUM08G12550, OGLUM08G12560, OGLUM08G12600, OGLUM08G12620, OGLUM08G12720, OGLUM08G12760, OGLUM08G12820, OGLUM08G12890, OGLUM08G12900, OGLUM08G13000, OGLUM08G13010, OGLUM08G13020, OGLUM08G13040, OGLUM08G13060, OGLUM08G13080, OGLUM08G13140, OGLUM08G13220, OGLUM08G13250, OGLUM08G13280, OGLUM08G13290, OGLUM08G13330, OGLUM08G13350, OGLUM08G13440, OGLUM08G13470, OGLUM08G13560,
OGLUM08G13700, OGLUM08G13730, OGLUM08G13770, OGLUM08G13820, OGLUM08G13870, OGLUM08G13890, OGLUM08G13940, OGLUM08G13980, OGLUM08G13990, OGLUM08G14000, OGLUM08G14010, OGLUM08G14020, OGLUM08G14030, OGLUM08G14040, OGLUM08G14090, OGLUM08G14130, OGLUM08G14170, OGLUM08G14210, OGLUM08G14230, OGLUM08G14240, OGLUM08G14280, OGLUM08G14310, OGLUM08G14320, OGLUM08G14350, OGLUM08G14370,
OGLUM08G14410, OGLUM08G14460, OGLUM08G14490, OGLUM08G14520, OGLUM08G14530, OGLUM08G14540, OGLUM08G14620, OGLUM08G14640, OGLUM08G14690, OGLUM08G14700, OGLUM08G14710, OGLUM08G14720, OGLUM08G14730, OGLUM08G14740, OGLUM08G14750, OGLUM08G14780, OGLUM08G14820, OGLUM08G14830, OGLUM08G14880, OGLUM08G14930, OGLUM08G14950, OGLUM08G14960, OGLUM08G14990, OGLUM08G15000, OGLUM08G15020,
OGLUM08G15030, OGLUM08G15070, OGLUM08G15080, OGLUM08G15090, OGLUM08G15140, OGLUM08G15160, OGLUM08G15170, OGLUM08G15180, OGLUM08G15220, OGLUM08G15250, OGLUM08G15270, OGLUM08G15310, OGLUM08G15330, OGLUM08G15350, OGLUM08G15390, OGLUM08G15410, OGLUM08G15420, OGLUM08G15430, OGLUM08G15480, OGLUM08G15500, OGLUM08G15510, OGLUM08G15520, OGLUM08G15530, OGLUM08G15540, OGLUM08G15550,
OGLUM08G15560, OGLUM08G15570, OGLUM08G15580, OGLUM08G15610, OGLUM08G15670, OGLUM08G15680, OGLUM08G15690, OGLUM08G15700, OGLUM08G15710, OGLUM08G15730, OGLUM08G15740, OGLUM08G15760, OGLUM08G15780, OGLUM08G15790, OGLUM08G15800, OGLUM08G15830, OGLUM08G15860, OGLUM08G15870, OGLUM08G15930, OGLUM08G15960, OGLUM08G15980, OGLUM08G15990, OGLUM08G16030, OGLUM08G16050, OGLUM08G16080,
OGLUM08G16090, OGLUM08G16130, OGLUM08G16160, OGLUM08G16170, OGLUM08G16180, OGLUM08G16190, OGLUM08G16220, OGLUM08G16320, OGLUM08G16340, OGLUM08G16360, OGLUM08G16380, OGLUM08G16390, OGLUM08G16400, OGLUM08G16410, OGLUM08G16440, OGLUM08G16470, OGLUM08G16480, OGLUM08G16500, OGLUM08G16520, OGLUM08G16530, OGLUM08G16570, OGLUM08G16580, OGLUM08G16600, OGLUM08G16620, OGLUM08G16640,
OGLUM08G16660, OGLUM08G16710, OGLUM08G16740, OGLUM08G16790, OGLUM08G16810, OGLUM08G16820, OGLUM08G16830, OGLUM08G16880, OGLUM08G16910, OGLUM08G16940, OGLUM08G16950, OGLUM08G16960, OGLUM08G16970, OGLUM08G16980, OGLUM08G16990, OGLUM08G17000, OGLUM08G17030, OGLUM08G17040, OGLUM08G17050, OGLUM08G17070, OGLUM08G17190, OGLUM08G17240, OGLUM08G17260, OGLUM08G17270, OGLUM08G17290,
OGLUM08G17310, OGLUM08G17320, OGLUM08G17330, OGLUM08G17340, OGLUM08G17350, OGLUM08G17360, OGLUM08G17390, OGLUM08G17410, OGLUM08G17420, OGLUM08G17440, OGLUM08G17470, OGLUM08G17500, OGLUM08G17510, OGLUM08G17540, OGLUM08G17560, OGLUM08G17570, OGLUM08G17590, OGLUM08G17610, OGLUM08G17640, OGLUM08G17670, OGLUM08G17690, OGLUM08G17710, OGLUM08G17770, OGLUM08G17790, OGLUM08G17860,
OGLUM08G17880, OGLUM08G17890, OGLUM08G17950, OGLUM08G17970, OGLUM08G17980, OGLUM08G18020, OGLUM08G18050, OGLUM08G18080, OGLUM08G18090, OGLUM08G18100, OGLUM08G18110, OGLUM08G18130, OGLUM08G18150, OGLUM08G18160, OGLUM08G18210, OGLUM08G18230, OGLUM08G18300, OGLUM08G18340, OGLUM08G18380, OGLUM08G18390, OGLUM08G18440, OGLUM08G18490, OGLUM08G18510, OGLUM08G18520, OGLUM08G18540,
OGLUM08G18610, OGLUM08G18630, OGLUM08G18660, OGLUM08G18670, OGLUM08G18720, OGLUM08G18730, OGLUM08G18740, OGLUM08G18790, OGLUM08G18800, OGLUM08G18810, OGLUM08G18820, OGLUM08G18850, OGLUM08G18870, OGLUM08G18880, OGLUM08G18920, OGLUM08G18940, OGLUM08G18960, OGLUM08G18970, OGLUM08G18980, OGLUM08G18990, OGLUM08G19000, OGLUM08G19020, OGLUM08G19030, OGLUM08G19040, OGLUM08G19100,
OGLUM08G19110, OGLUM08G19210, OGLUM08G19270, OGLUM08G19280, OGLUM08G19290, OGLUM08G19310, OGLUM08G19340, OGLUM08G19350, OGLUM08G19360, OGLUM08G19370, OGLUM08G19390, OGLUM08G19420, OGLUM08G19430, OGLUM08G19440, OGLUM08G19470, OGLUM08G19490, OGLUM08G19500, OGLUM08G19520, OGLUM08G19530, OGLUM08G19550, OGLUM08G19580, OGLUM08G19610, OGLUM08G19620, OGLUM08G19630, OGLUM08G19640,
OGLUM08G19660, OGLUM08G19690, OGLUM08G19710, OGLUM08G19750, OGLUM08G19760, OGLUM08G19780, OGLUM08G19790, OGLUM08G19860, OGLUM08G19890, OGLUM08G19940, OGLUM08G19950, OGLUM08G20010, OGLUM08G20040, OGLUM08G20050, OGLUM08G20060, OGLUM08G20090, OGLUM08G20100, OGLUM08G20110, OGLUM08G20130, OGLUM08G20220, OGLUM08G20260, OGLUM08G20280, OGLUM08G20330, OGLUM08G20350, OGLUM08G20370,
OGLUM08G20440, OGLUM08G20460, OGLUM08G20470, OGLUM08G20490, OGLUM08G20510, OGLUM08G20540, OGLUM08G20560, OGLUM08G20570, OGLUM08G20580, OGLUM08G20620, OGLUM08G20630, OGLUM08G20680, OGLUM08G20810, OGLUM08G20820, OGLUM08G20840, OGLUM08G20890, OGLUM08G20920, OGLUM08G20940, OGLUM08G20950, OGLUM08G20970, OGLUM08G20990, OGLUM08G21020, OGLUM08G21030, OGLUM08G21050, OGLUM08G21100,
OGLUM08G21110, OGLUM08G21130, OGLUM08G21140, OGLUM08G21170, OGLUM08G21260, OGLUM08G21290, OGLUM08G21300, OGLUM08G21320, OGLUM08G21340, OGLUM08G21350, OGLUM08G21360, OGLUM08G21400, OGLUM08G21420, OGLUM08G21430, OGLUM08G21440, OGLUM08G21470, OGLUM08G21520, OGLUM08G21530, OGLUM08G21540, OGLUM08G21550, OGLUM08G21560, OGLUM08G21660, OGLUM08G21690, OGLUM08G21700, OGLUM08G21730,
OGLUM08G21740, OGLUM08G21750, OGLUM08G21760, OGLUM08G21770, OGLUM08G21780, OGLUM08G21790, OGLUM08G21820, OGLUM08G21840, OGLUM08G21850, OGLUM08G21900, OGLUM08G21920, OGLUM08G21950, OGLUM08G21960, OGLUM08G22000, OGLUM08G22010, OGLUM08G22020, OGLUM08G22030, OGLUM08G22040, OGLUM08G22050, OGLUM08G22060, OGLUM08G22070, OGLUM08G22080, OGLUM08G22110, OGLUM08G22140, OGLUM08G22160,
OGLUM08G22240, OGLUM08G22260, OGLUM08G22280, OGLUM08G22310, OGLUM08G22350, OGLUM08G22370, OGLUM08G22380, OGLUM08G22400, OGLUM08G22420, OGLUM08G22470, OGLUM08G22480, OGLUM08G22490, OGLUM08G22520, OGLUM08G22560, OGLUM08G22590, OGLUM08G22600, OGLUM08G22650, OGLUM08G22680, OGLUM08G22690, OGLUM08G22720, OGLUM08G22750, OGLUM08G22810, OGLUM08G22830, OGLUM08G22860, OGLUM08G22900,
OGLUM08G22910, OGLUM08G22920, OGLUM08G23040, OGLUM08G23050, OGLUM08G23060, OGLUM08G23070, OGLUM08G23120, OGLUM08G23180, OGLUM08G23190, OGLUM08G23200, OGLUM08G23210, OGLUM08G23220, OGLUM08G23260, OGLUM08G23330, OGLUM08G23340, OGLUM08G23390, OGLUM08G23410, OGLUM08G23420, OGLUM08G23490, OGLUM08G23510, OGLUM08G23590, OGLUM08G23640, OGLUM08G23660, OGLUM08G23680, OGLUM08G23690,
OGLUM08G23720, OGLUM08G23750, OGLUM08G23760, OGLUM08G23770, OGLUM08G23780, OGLUM08G23790, OGLUM08G23830, OGLUM08G23850, OGLUM08G23880, OGLUM08G23890, OGLUM08G23910, OGLUM08G23970, OGLUM08G23980, OGLUM08G23990, OGLUM08G24090, OGLUM08G24150, OGLUM08G24170, OGLUM08G24180, OGLUM08G24190, OGLUM08G24200, OGLUM08G24220, OGLUM08G24240, OGLUM08G24290, OGLUM08G24300, OGLUM08G24570,
OGLUM08G24580, OGLUM08G24600, OGLUM08G24610, OGLUM08G24640, OGLUM08G24660, OGLUM08G24700, OGLUM08G24710, OGLUM08G24740, OGLUM08G24770, OGLUM08G24790, OGLUM08G24810, OGLUM08G24820, OGLUM08G24840, OGLUM08G24850, OGLUM08G24860, OGLUM08G24870, OGLUM08G24880, OGLUM08G24930, OGLUM08G24940, OGLUM08G24960, OGLUM08G24980, OGLUM08G24990, OGLUM08G25000, OGLUM08G25060, OGLUM08G25100,
OGLUM08G25110, OGLUM08G25130, OGLUM08G25150, OGLUM08G25190, OGLUM08G25240, OGLUM08G25250, OGLUM08G25290, OGLUM08G25300, OGLUM08G25320, OGLUM08G25360, OGLUM08G25370, OGLUM08G25400, OGLUM08G25410, OGLUM08G25440, OGLUM08G25500, OGLUM08G25510, OGLUM08G25530, OGLUM08G25540, OGLUM08G25620, OGLUM09G00010, OGLUM09G00040, OGLUM09G00050, OGLUM09G00060, OGLUM09G00080, OGLUM09G00120,
OGLUM09G00160, OGLUM09G00180, OGLUM09G00240, OGLUM09G00250, OGLUM09G00290, OGLUM09G00330, OGLUM09G00360, OGLUM09G00430, OGLUM09G00450, OGLUM09G00470, OGLUM09G00490, OGLUM09G00500, OGLUM09G00510, OGLUM09G00530, OGLUM09G00570, OGLUM09G00630, OGLUM09G00640, OGLUM09G00680, OGLUM09G00700, OGLUM09G00710, OGLUM09G00730, OGLUM09G00770, OGLUM09G00780, OGLUM09G00790, OGLUM09G00800,
OGLUM09G00810, OGLUM09G00830, OGLUM09G00840, OGLUM09G00860, OGLUM09G00880, OGLUM09G00900, OGLUM09G00910, OGLUM09G00980, OGLUM09G01000, OGLUM09G01030, OGLUM09G01040, OGLUM09G01050, OGLUM09G01060, OGLUM09G01070, OGLUM09G01140, OGLUM09G01170, OGLUM09G01210, OGLUM09G01260, OGLUM09G01280, OGLUM09G01300, OGLUM09G01330, OGLUM09G01430, OGLUM09G01440, OGLUM09G01480, OGLUM09G01580,
OGLUM09G01600, OGLUM09G01620, OGLUM09G01650, OGLUM09G01660, OGLUM09G01670, OGLUM09G01700, OGLUM09G01780, OGLUM09G01790, OGLUM09G01830, OGLUM09G01840, OGLUM09G01850, OGLUM09G01860, OGLUM09G01880, OGLUM09G02010, OGLUM09G02030, OGLUM09G02050, OGLUM09G02080, OGLUM09G02090, OGLUM09G02100, OGLUM09G02140, OGLUM09G02200, OGLUM09G02310, OGLUM09G02360, OGLUM09G02400, OGLUM09G02450,
OGLUM09G02480, OGLUM09G02580, OGLUM09G02640, OGLUM09G02690, OGLUM09G02700, OGLUM09G02710, OGLUM09G02730, OGLUM09G02770, OGLUM09G02780, OGLUM09G02810, OGLUM09G02860, OGLUM09G02870, OGLUM09G02930, OGLUM09G02940, OGLUM09G02960, OGLUM09G02980, OGLUM09G03010, OGLUM09G03030, OGLUM09G03070, OGLUM09G03090, OGLUM09G03100, OGLUM09G03110, OGLUM09G03120, OGLUM09G03150, OGLUM09G03170,
OGLUM09G03180, OGLUM09G03250, OGLUM09G03260, OGLUM09G03300, OGLUM09G03360, OGLUM09G03390, OGLUM09G03400, OGLUM09G03440, OGLUM09G03460, OGLUM09G03490, OGLUM09G03500, OGLUM09G03520, OGLUM09G03540, OGLUM09G03560, OGLUM09G03580, OGLUM09G03680, OGLUM09G03690, OGLUM09G03700, OGLUM09G03720, OGLUM09G03730, OGLUM09G03750, OGLUM09G03760, OGLUM09G03770, OGLUM09G03780, OGLUM09G03790,
OGLUM09G03820, OGLUM09G03840, OGLUM09G03850, OGLUM09G03860, OGLUM09G03870, OGLUM09G03900, OGLUM09G03940, OGLUM09G03960, OGLUM09G03990, OGLUM09G04010, OGLUM09G04080, OGLUM09G04090, OGLUM09G04100, OGLUM09G04110, OGLUM09G04160, OGLUM09G04170, OGLUM09G04210, OGLUM09G04240, OGLUM09G04250, OGLUM09G04300, OGLUM09G04330, OGLUM09G04340, OGLUM09G04370, OGLUM09G04380, OGLUM09G04390,
OGLUM09G04410, OGLUM09G04430, OGLUM09G04500, OGLUM09G04520, OGLUM09G04530, OGLUM09G04570, OGLUM09G04590, OGLUM09G04620, OGLUM09G04630, OGLUM09G04690, OGLUM09G04700, OGLUM09G04710, OGLUM09G04870, OGLUM09G04990, OGLUM09G05040, OGLUM09G05070, OGLUM09G05090, OGLUM09G05100, OGLUM09G05120, OGLUM09G05150, OGLUM09G05160, OGLUM09G05180, OGLUM09G05200, OGLUM09G05230, OGLUM09G05250,
OGLUM09G05260, OGLUM09G05410, OGLUM09G05470, OGLUM09G05480, OGLUM09G05530, OGLUM09G05550, OGLUM09G05620, OGLUM09G05640, OGLUM09G05660, OGLUM09G05680, OGLUM09G05720, OGLUM09G05730, OGLUM09G05770, OGLUM09G05780, OGLUM09G05800, OGLUM09G05820, OGLUM09G05840, OGLUM09G05900, OGLUM09G05920, OGLUM09G06010, OGLUM09G06020, OGLUM09G06030, OGLUM09G06040, OGLUM09G06060, OGLUM09G06100,
OGLUM09G06190, OGLUM09G06200, OGLUM09G06210, OGLUM09G06220, OGLUM09G06250, OGLUM09G06260, OGLUM09G06270, OGLUM09G06340, OGLUM09G06370, OGLUM09G06400, OGLUM09G06430, OGLUM09G06460, OGLUM09G06540, OGLUM09G06570, OGLUM09G06580, OGLUM09G06590, OGLUM09G06600, OGLUM09G06680, OGLUM09G06690, OGLUM09G06700, OGLUM09G06740, OGLUM09G06780, OGLUM09G06800, OGLUM09G06940, OGLUM09G06950,
OGLUM09G07030, OGLUM09G07140, OGLUM09G07150, OGLUM09G07210, OGLUM09G07220, OGLUM09G07280, OGLUM09G07310, OGLUM09G07340, OGLUM09G07470, OGLUM09G07480, OGLUM09G07530, OGLUM09G07570, OGLUM09G07590, OGLUM09G07670, OGLUM09G07680, OGLUM09G07710, OGLUM09G07720, OGLUM09G07790, OGLUM09G07810, OGLUM09G07830, OGLUM09G07840, OGLUM09G07860, OGLUM09G07880, OGLUM09G07930, OGLUM09G07950,
OGLUM09G07980, OGLUM09G08020, OGLUM09G08060, OGLUM09G08070, OGLUM09G08120, OGLUM09G08150, OGLUM09G08200, OGLUM09G08210, OGLUM09G08220, OGLUM09G08260, OGLUM09G08320, OGLUM09G08380, OGLUM09G08430, OGLUM09G08450, OGLUM09G08460, OGLUM09G08470, OGLUM09G08500, OGLUM09G08530, OGLUM09G08540, OGLUM09G08550, OGLUM09G08560, OGLUM09G08590, OGLUM09G08610, OGLUM09G08640, OGLUM09G08650,
OGLUM09G08660, OGLUM09G08680, OGLUM09G08700, OGLUM09G08710, OGLUM09G08740, OGLUM09G08780, OGLUM09G08830, OGLUM09G08870, OGLUM09G08880, OGLUM09G08890, OGLUM09G08910, OGLUM09G08930, OGLUM09G08940, OGLUM09G08960, OGLUM09G08970, OGLUM09G08990, OGLUM09G09000, OGLUM09G09060, OGLUM09G09090, OGLUM09G09130, OGLUM09G09160, OGLUM09G09180, OGLUM09G09190, OGLUM09G09230, OGLUM09G09250,
OGLUM09G09270, OGLUM09G09280, OGLUM09G09290, OGLUM09G09310, OGLUM09G09340, OGLUM09G09350, OGLUM09G09380, OGLUM09G09390, OGLUM09G09400, OGLUM09G09440, OGLUM09G09460, OGLUM09G09500, OGLUM09G09510, OGLUM09G09600, OGLUM09G09610, OGLUM09G09620, OGLUM09G09640, OGLUM09G09650, OGLUM09G09690, OGLUM09G09700, OGLUM09G09710, OGLUM09G09720, OGLUM09G09770, OGLUM09G09780, OGLUM09G09810,
OGLUM09G09830, OGLUM09G09840, OGLUM09G09930, OGLUM09G09940, OGLUM09G09960, OGLUM09G09970, OGLUM09G09990, OGLUM09G10020, OGLUM09G10050, OGLUM09G10100, OGLUM09G10110, OGLUM09G10120, OGLUM09G10230, OGLUM09G10250, OGLUM09G10260, OGLUM09G10300, OGLUM09G10310, OGLUM09G10330, OGLUM09G10340, OGLUM09G10350, OGLUM09G10360, OGLUM09G10370, OGLUM09G10400, OGLUM09G10450, OGLUM09G10470,
OGLUM09G10490, OGLUM09G10500, OGLUM09G10520, OGLUM09G10530, OGLUM09G10580, OGLUM09G10620, OGLUM09G10630, OGLUM09G10670, OGLUM09G10680, OGLUM09G10690, OGLUM09G10700, OGLUM09G10710, OGLUM09G10750, OGLUM09G10760, OGLUM09G10780, OGLUM09G10790, OGLUM09G10820, OGLUM09G10830, OGLUM09G10840, OGLUM09G10850, OGLUM09G10900, OGLUM09G10940, OGLUM09G10950, OGLUM09G10960, OGLUM09G10970,
OGLUM09G10980, OGLUM09G11080, OGLUM09G11090, OGLUM09G11120, OGLUM09G11130, OGLUM09G11160, OGLUM09G11200, OGLUM09G11220, OGLUM09G11230, OGLUM09G11270, OGLUM09G11280, OGLUM09G11290, OGLUM09G11400, OGLUM09G11410, OGLUM09G11470, OGLUM09G11570, OGLUM09G11590, OGLUM09G11630, OGLUM09G11690, OGLUM09G11730, OGLUM09G11770, OGLUM09G11790, OGLUM09G11820, OGLUM09G11830, OGLUM09G11850,
OGLUM09G11920, OGLUM09G11950, OGLUM09G11960, OGLUM09G11970, OGLUM09G11990, OGLUM09G12000, OGLUM09G12020, OGLUM09G12030, OGLUM09G12050, OGLUM09G12060, OGLUM09G12090, OGLUM09G12130, OGLUM09G12160, OGLUM09G12180, OGLUM09G12240, OGLUM09G12260, OGLUM09G12280, OGLUM09G12300, OGLUM09G12330, OGLUM09G12360, OGLUM09G12370, OGLUM09G12380, OGLUM09G12410, OGLUM09G12500, OGLUM09G12510,
OGLUM09G12530, OGLUM09G12550, OGLUM09G12570, OGLUM09G12630, OGLUM09G12640, OGLUM09G12650, OGLUM09G12660, OGLUM09G12670, OGLUM09G12710, OGLUM09G12730, OGLUM09G12840, OGLUM09G12850, OGLUM09G12860, OGLUM09G12870, OGLUM09G12890, OGLUM09G12910, OGLUM09G12930, OGLUM09G12960, OGLUM09G12970, OGLUM09G12980, OGLUM09G12990, OGLUM09G13000, OGLUM09G13070, OGLUM09G13080, OGLUM09G13090,
OGLUM09G13110, OGLUM09G13140, OGLUM09G13180, OGLUM09G13230, OGLUM09G13250, OGLUM09G13260, OGLUM09G13300, OGLUM09G13340, OGLUM09G13380, OGLUM09G13420, OGLUM09G13530, OGLUM09G13540, OGLUM09G13550, OGLUM09G13590, OGLUM09G13610, OGLUM09G13650, OGLUM09G13690, OGLUM09G13700, OGLUM09G13720, OGLUM09G13730, OGLUM09G13800, OGLUM09G13820, OGLUM09G13830, OGLUM09G13860, OGLUM09G13870,
OGLUM09G13880, OGLUM09G13900, OGLUM09G13940, OGLUM09G13950, OGLUM09G13970, OGLUM09G13980, OGLUM09G14010, OGLUM09G14100, OGLUM09G14170, OGLUM09G14220, OGLUM09G14240, OGLUM09G14270, OGLUM09G14280, OGLUM09G14290, OGLUM09G14320, OGLUM09G14330, OGLUM09G14370, OGLUM09G14380, OGLUM09G14420, OGLUM09G14440, OGLUM09G14450, OGLUM09G14460, OGLUM09G14470, OGLUM09G14480, OGLUM09G14500,
OGLUM09G14510, OGLUM09G14520, OGLUM09G14530, OGLUM09G14550, OGLUM09G14590, OGLUM09G14600, OGLUM09G14620, OGLUM09G14640, OGLUM09G14650, OGLUM09G14680, OGLUM09G14690, OGLUM09G14710, OGLUM09G14720, OGLUM09G14730, OGLUM09G14750, OGLUM09G14760, OGLUM09G14770, OGLUM09G14830, OGLUM09G14870, OGLUM09G14920, OGLUM09G14940, OGLUM09G14960, OGLUM09G14970, OGLUM09G14980, OGLUM09G14990,
OGLUM09G15010, OGLUM09G15080, OGLUM09G15090, OGLUM09G15110, OGLUM09G15120, OGLUM09G15140, OGLUM09G15190, OGLUM09G15200, OGLUM09G15260, OGLUM09G15310, OGLUM09G15320, OGLUM09G15340, OGLUM09G15350, OGLUM09G15420, OGLUM09G15430, OGLUM09G15440, OGLUM09G15450, OGLUM09G15460, OGLUM09G15470, OGLUM09G15490, OGLUM09G15510, OGLUM09G15530, OGLUM09G15540, OGLUM09G15560, OGLUM09G15570,
OGLUM09G15600, OGLUM09G15620, OGLUM09G15630, OGLUM09G15640, OGLUM09G15650, OGLUM09G15690, OGLUM09G15710, OGLUM09G15720, OGLUM09G15730, OGLUM09G15740, OGLUM09G15750, OGLUM09G15760, OGLUM09G15780, OGLUM09G15810, OGLUM09G15840, OGLUM09G15850, OGLUM09G15880, OGLUM09G15900, OGLUM09G15910, OGLUM09G15920, OGLUM09G15930, OGLUM09G15950, OGLUM09G15980, OGLUM09G16000, OGLUM09G16010,
OGLUM09G16020, OGLUM09G16030, OGLUM09G16040, OGLUM09G16060, OGLUM09G16070, OGLUM09G16080, OGLUM09G16100, OGLUM09G16110, OGLUM09G16120, OGLUM09G16140, OGLUM09G16150, OGLUM09G16170, OGLUM09G16180, OGLUM09G16190, OGLUM09G16240, OGLUM09G16250, OGLUM09G16260, OGLUM09G16320, OGLUM09G16380, OGLUM09G16450, OGLUM09G16500, OGLUM09G16510, OGLUM09G16550, OGLUM09G16570, OGLUM09G16580,
OGLUM09G16600, OGLUM09G16610, OGLUM09G16630, OGLUM09G16700, OGLUM09G16730, OGLUM09G16780, OGLUM09G16790, OGLUM09G16800, OGLUM09G16850, OGLUM09G16890, OGLUM09G16950, OGLUM09G16960, OGLUM09G16980, OGLUM09G16990, OGLUM09G17010, OGLUM09G17020, OGLUM09G17030, OGLUM09G17050, OGLUM09G17080, OGLUM09G17090, OGLUM09G17100, OGLUM09G17120, OGLUM09G17140, OGLUM09G17150, OGLUM09G17160,
OGLUM09G17170, OGLUM09G17180, OGLUM09G17220, OGLUM09G17240, OGLUM09G17250, OGLUM09G17280, OGLUM09G17290, OGLUM09G17300, OGLUM09G17310, OGLUM09G17320, OGLUM09G17350, OGLUM09G17360, OGLUM09G17380, OGLUM09G17440, OGLUM09G17450, OGLUM09G17490, OGLUM09G17510, OGLUM09G17520, OGLUM09G17530, OGLUM09G17540, OGLUM09G17550, OGLUM09G17560, OGLUM09G17600, OGLUM09G17610, OGLUM09G17630,
OGLUM09G17640, OGLUM09G17670, OGLUM09G17680, OGLUM09G17690, OGLUM09G17700, OGLUM09G17720, OGLUM09G17730, OGLUM09G17750, OGLUM09G17770, OGLUM09G17780, OGLUM09G17790, OGLUM09G17810, OGLUM09G17820, OGLUM09G17850, OGLUM09G17860, OGLUM09G17880, OGLUM09G17890, OGLUM09G17900, OGLUM09G17910, OGLUM09G17950, OGLUM09G17970, OGLUM09G18000, OGLUM09G18010, OGLUM09G18020, OGLUM09G18030,
OGLUM09G18040, OGLUM09G18070, OGLUM09G18090, OGLUM09G18150, OGLUM09G18170, OGLUM09G18190, OGLUM09G18210, OGLUM09G18220, OGLUM09G18240, OGLUM09G18270, OGLUM09G18280, OGLUM09G18290, OGLUM09G18320, OGLUM09G18330, OGLUM09G18360, OGLUM09G18370, OGLUM09G18380, OGLUM09G18390, OGLUM09G18400, OGLUM09G18470, OGLUM09G18480, OGLUM09G18490, OGLUM09G18510, OGLUM09G18520, OGLUM09G18540,
OGLUM09G18550, OGLUM09G18570, OGLUM09G18610, OGLUM09G18630, OGLUM09G18640, OGLUM09G18660, OGLUM09G18680, OGLUM09G18690, OGLUM09G18730, OGLUM09G18750, OGLUM09G18760, OGLUM09G18790, OGLUM09G18800, OGLUM09G18810, OGLUM09G18860, OGLUM09G18880, OGLUM09G18920, OGLUM09G18930, OGLUM09G18950, OGLUM09G18960, OGLUM09G18970, OGLUM09G19050, OGLUM09G19080, OGLUM09G19110, OGLUM09G19120,
OGLUM09G19170, OGLUM09G19200, OGLUM09G19250, OGLUM09G19270, OGLUM09G19290, OGLUM09G19330, OGLUM09G19420, OGLUM09G19450, OGLUM09G19490, OGLUM09G19510, OGLUM09G19520, OGLUM09G19540, OGLUM09G19550, OGLUM09G19580, OGLUM09G19590, OGLUM09G19620, OGLUM09G19640, OGLUM09G19660, OGLUM09G19670, OGLUM09G19690, OGLUM09G19700, OGLUM09G19710, OGLUM09G19750, OGLUM09G19760, OGLUM09G19790,
OGLUM09G19880, OGLUM09G19910, OGLUM09G19920, OGLUM09G19930, OGLUM09G19980, OGLUM09G19990, OGLUM09G20020, OGLUM09G20050, OGLUM09G20060, OGLUM09G20070, OGLUM09G20080, OGLUM09G20090, OGLUM09G20130, OGLUM09G20140, OGLUM09G20150, OGLUM09G20210, OGLUM09G20250, OGLUM09G20260, OGLUM09G20270, OGLUM09G20280, OGLUM09G20300, OGLUM09G20330, OGLUM09G20390, OGLUM09G20420, OGLUM09G20450,
OGLUM09G20520, OGLUM09G20540, OGLUM09G20590, OGLUM09G20600, OGLUM09G20630, OGLUM09G20650, OGLUM09G20670, OGLUM09G20680, OGLUM09G20690, OGLUM09G20700, OGLUM09G20730, OGLUM09G20790, OGLUM09G20800, OGLUM09G20810, OGLUM09G20860, OGLUM09G20900, OGLUM09G20910, OGLUM09G20920, OGLUM09G20960, OGLUM09G21030, OGLUM09G21060, OGLUM09G21070, OGLUM09G21140, OGLUM09G21180, OGLUM09G21200,
OGLUM09G21230, OGLUM10G00010, OGLUM10G00060, OGLUM10G00070, OGLUM10G00090, OGLUM10G00100, OGLUM10G00120, OGLUM10G00140, OGLUM10G00170, OGLUM10G00190, OGLUM10G00210, OGLUM10G00240, OGLUM10G00270, OGLUM10G00280, OGLUM10G00290, OGLUM10G00360, OGLUM10G00420, OGLUM10G00440, OGLUM10G00470, OGLUM10G00510, OGLUM10G00530, OGLUM10G00540, OGLUM10G00620, OGLUM10G00660, OGLUM10G00670,
OGLUM10G00690, OGLUM10G00720, OGLUM10G00780, OGLUM10G00810, OGLUM10G00820, OGLUM10G00830, OGLUM10G00910, OGLUM10G00940, OGLUM10G00960, OGLUM10G00980, OGLUM10G01020, OGLUM10G01080, OGLUM10G01090, OGLUM10G01100, OGLUM10G01120, OGLUM10G01140, OGLUM10G01150, OGLUM10G01200, OGLUM10G01230, OGLUM10G01250, OGLUM10G01310, OGLUM10G01320, OGLUM10G01330, OGLUM10G01480, OGLUM10G01500,
OGLUM10G01510, OGLUM10G01530, OGLUM10G01570, OGLUM10G01630, OGLUM10G01640, OGLUM10G01660, OGLUM10G01670, OGLUM10G01690, OGLUM10G01700, OGLUM10G01820, OGLUM10G01830, OGLUM10G01840, OGLUM10G01870, OGLUM10G01880, OGLUM10G01890, OGLUM10G01920, OGLUM10G01930, OGLUM10G01950, OGLUM10G01970, OGLUM10G01980, OGLUM10G02100, OGLUM10G02110, OGLUM10G02130, OGLUM10G02140, OGLUM10G02200,
OGLUM10G02230, OGLUM10G02260, OGLUM10G02270, OGLUM10G02280, OGLUM10G02290, OGLUM10G02330, OGLUM10G02360, OGLUM10G02370, OGLUM10G02380, OGLUM10G02390, OGLUM10G02400, OGLUM10G02410, OGLUM10G02430, OGLUM10G02440, OGLUM10G02450, OGLUM10G02510, OGLUM10G02520, OGLUM10G02600, OGLUM10G02620, OGLUM10G02630, OGLUM10G02650, OGLUM10G02670, OGLUM10G02680, OGLUM10G02700, OGLUM10G02710,
OGLUM10G02720, OGLUM10G02750, OGLUM10G02770, OGLUM10G02780, OGLUM10G02800, OGLUM10G02810, OGLUM10G02830, OGLUM10G02840, OGLUM10G02850, OGLUM10G02980, OGLUM10G02990, OGLUM10G03000, OGLUM10G03040, OGLUM10G03080, OGLUM10G03110, OGLUM10G03120, OGLUM10G03130, OGLUM10G03140, OGLUM10G03180, OGLUM10G03190, OGLUM10G03220, OGLUM10G03230, OGLUM10G03270, OGLUM10G03330, OGLUM10G03420,
OGLUM10G03430, OGLUM10G03470, OGLUM10G03510, OGLUM10G03560, OGLUM10G03580, OGLUM10G03590, OGLUM10G03610, OGLUM10G03640, OGLUM10G03650, OGLUM10G03660, OGLUM10G03690, OGLUM10G03700, OGLUM10G03740, OGLUM10G03780, OGLUM10G03820, OGLUM10G03840, OGLUM10G03860, OGLUM10G03890, OGLUM10G03910, OGLUM10G03980, OGLUM10G04010, OGLUM10G04090, OGLUM10G04100, OGLUM10G04110, OGLUM10G04170,
OGLUM10G04180, OGLUM10G04200, OGLUM10G04210, OGLUM10G04220, OGLUM10G04240, OGLUM10G04250, OGLUM10G04270, OGLUM10G04310, OGLUM10G04330, OGLUM10G04380, OGLUM10G04550, OGLUM10G04560, OGLUM10G04570, OGLUM10G04710, OGLUM10G04810, OGLUM10G04840, OGLUM10G04890, OGLUM10G04980, OGLUM10G05020, OGLUM10G05060, OGLUM10G05080, OGLUM10G05160, OGLUM10G05230, OGLUM10G05240, OGLUM10G05290,
OGLUM10G05330, OGLUM10G05390, OGLUM10G05420, OGLUM10G05440, OGLUM10G05450, OGLUM10G05460, OGLUM10G05530, OGLUM10G05540, OGLUM10G05550, OGLUM10G05600, OGLUM10G05630, OGLUM10G05740, OGLUM10G05770, OGLUM10G05780, OGLUM10G05790, OGLUM10G05930, OGLUM10G06030, OGLUM10G06180, OGLUM10G06230, OGLUM10G06260, OGLUM10G06270, OGLUM10G06280, OGLUM10G06320, OGLUM10G06390, OGLUM10G06420,
OGLUM10G06470, OGLUM10G06510, OGLUM10G06530, OGLUM10G06580, OGLUM10G06660, OGLUM10G06670, OGLUM10G06680, OGLUM10G06700, OGLUM10G06710, OGLUM10G06810, OGLUM10G06840, OGLUM10G06850, OGLUM10G06880, OGLUM10G06900, OGLUM10G06940, OGLUM10G07000, OGLUM10G07030, OGLUM10G07040, OGLUM10G07050, OGLUM10G07090, OGLUM10G07100, OGLUM10G07160, OGLUM10G07210, OGLUM10G07260, OGLUM10G07270,
OGLUM10G07300, OGLUM10G07350, OGLUM10G07360, OGLUM10G07390, OGLUM10G07420, OGLUM10G07460, OGLUM10G07470, OGLUM10G07490, OGLUM10G07500, OGLUM10G07510, OGLUM10G07550, OGLUM10G07580, OGLUM10G07600, OGLUM10G07610, OGLUM10G07620, OGLUM10G07630, OGLUM10G07680, OGLUM10G07690, OGLUM10G07720, OGLUM10G07770, OGLUM10G07790, OGLUM10G07800, OGLUM10G07810, OGLUM10G07820, OGLUM10G07880,
OGLUM10G07900, OGLUM10G07930, OGLUM10G07950, OGLUM10G07960, OGLUM10G08000, OGLUM10G08010, OGLUM10G08020, OGLUM10G08030, OGLUM10G08040, OGLUM10G08060, OGLUM10G08080, OGLUM10G08090, OGLUM10G08130, OGLUM10G08140, OGLUM10G08160, OGLUM10G08170, OGLUM10G08250, OGLUM10G08270, OGLUM10G08320, OGLUM10G08330, OGLUM10G08340, OGLUM10G08350, OGLUM10G08420, OGLUM10G08430, OGLUM10G08440,
OGLUM10G08450, OGLUM10G08460, OGLUM10G08470, OGLUM10G08480, OGLUM10G08500, OGLUM10G08520, OGLUM10G08540, OGLUM10G08550, OGLUM10G08560, OGLUM10G08570, OGLUM10G08600, OGLUM10G08640, OGLUM10G08650, OGLUM10G08670, OGLUM10G08680, OGLUM10G08690, OGLUM10G08700, OGLUM10G08710, OGLUM10G08720, OGLUM10G08740, OGLUM10G08760, OGLUM10G08800, OGLUM10G08840, OGLUM10G08860, OGLUM10G08870,
OGLUM10G08900, OGLUM10G08910, OGLUM10G08920, OGLUM10G08930, OGLUM10G08940, OGLUM10G08950, OGLUM10G08990, OGLUM10G09020, OGLUM10G09030, OGLUM10G09040, OGLUM10G09070, OGLUM10G09170, OGLUM10G09200, OGLUM10G09220, OGLUM10G09290, OGLUM10G09330, OGLUM10G09340, OGLUM10G09350, OGLUM10G09360, OGLUM10G09370, OGLUM10G09390, OGLUM10G09440, OGLUM10G09480, OGLUM10G09490, OGLUM10G09550,
OGLUM10G09560, OGLUM10G09570, OGLUM10G09600, OGLUM10G09610, OGLUM10G09620, OGLUM10G09630, OGLUM10G09670, OGLUM10G09680, OGLUM10G09710, OGLUM10G09730, OGLUM10G09740, OGLUM10G09760, OGLUM10G09790, OGLUM10G09800, OGLUM10G09830, OGLUM10G09870, OGLUM10G09980, OGLUM10G09990, OGLUM10G10030, OGLUM10G10060, OGLUM10G10100, OGLUM10G10110, OGLUM10G10120, OGLUM10G10130, OGLUM10G10140,
OGLUM10G10150, OGLUM10G10180, OGLUM10G10190, OGLUM10G10200, OGLUM10G10330, OGLUM10G10360, OGLUM10G10370, OGLUM10G10380, OGLUM10G10390, OGLUM10G10400, OGLUM10G10460, OGLUM10G10470, OGLUM10G10490, OGLUM10G10500, OGLUM10G10530, OGLUM10G10570, OGLUM10G10580, OGLUM10G10610, OGLUM10G10620, OGLUM10G10680, OGLUM10G10700, OGLUM10G10710, OGLUM10G10750, OGLUM10G10790, OGLUM10G10850,
OGLUM10G10870, OGLUM10G10910, OGLUM10G10920, OGLUM10G10950, OGLUM10G10960, OGLUM10G10970, OGLUM10G10990, OGLUM10G11000, OGLUM10G11010, OGLUM10G11060, OGLUM10G11070, OGLUM10G11080, OGLUM10G11120, OGLUM10G11140, OGLUM10G11170, OGLUM10G11200, OGLUM10G11210, OGLUM10G11220, OGLUM10G11270, OGLUM10G11280, OGLUM10G11290, OGLUM10G11320, OGLUM10G11330, OGLUM10G11350, OGLUM10G11390,
OGLUM10G11430, OGLUM10G11490, OGLUM10G11500, OGLUM10G11520, OGLUM10G11650, OGLUM10G11670, OGLUM10G11860, OGLUM10G11870, OGLUM10G11880, OGLUM10G11890, OGLUM10G11920, OGLUM10G11930, OGLUM10G11940, OGLUM10G11950, OGLUM10G11960, OGLUM10G11970, OGLUM10G11980, OGLUM10G12070, OGLUM10G12080, OGLUM10G12090, OGLUM10G12100, OGLUM10G12110, OGLUM10G12120, OGLUM10G12140, OGLUM10G12180,
OGLUM10G12190, OGLUM10G12200, OGLUM10G12220, OGLUM10G12250, OGLUM10G12260, OGLUM10G12270, OGLUM10G12300, OGLUM10G12310, OGLUM10G12340, OGLUM10G12360, OGLUM10G12380, OGLUM10G12400, OGLUM10G12410, OGLUM10G12420, OGLUM10G12440, OGLUM10G12450, OGLUM10G12470, OGLUM10G12490, OGLUM10G12550, OGLUM10G12560, OGLUM10G12640, OGLUM10G12660, OGLUM10G12690, OGLUM10G12700, OGLUM10G12730,
OGLUM10G12740, OGLUM10G12770, OGLUM10G12780, OGLUM10G12810, OGLUM10G12860, OGLUM10G12870, OGLUM10G12910, OGLUM10G12960, OGLUM10G12970, OGLUM10G13000, OGLUM10G13030, OGLUM10G13060, OGLUM10G13070, OGLUM10G13080, OGLUM10G13110, OGLUM10G13140, OGLUM10G13150, OGLUM10G13160, OGLUM10G13230, OGLUM10G13250, OGLUM10G13260, OGLUM10G13270, OGLUM10G13310, OGLUM10G13320, OGLUM10G13370,
OGLUM10G13480, OGLUM10G13510, OGLUM10G13520, OGLUM10G13550, OGLUM10G13570, OGLUM10G13580, OGLUM10G13590, OGLUM10G13600, OGLUM10G13630, OGLUM10G13640, OGLUM10G13650, OGLUM10G13660, OGLUM10G13680, OGLUM10G13690, OGLUM10G13700, OGLUM10G13730, OGLUM10G13740, OGLUM10G13760, OGLUM10G13770, OGLUM10G13790, OGLUM10G13810, OGLUM10G13870, OGLUM10G13890, OGLUM10G13900, OGLUM10G13920
